Hypericibacter-adhaerens (paromita98/RECONSTRUCTION-OF-GENOME-SCALE-METABOLIC-MODEL): 2,4,6-trichlorophenol degradation
Organism: Hypericibacter adhaerens
3 reactions.

- H+ + NADH + Maleylacetate → NAD + 3-Oxoadipate in the cytosol. 3-oxoadipate:NAD+ oxidoreductase (EC 1.3.1.32), no gene assigned.
- H+ + NADPH + Maleylacetate → NADP + 3-Oxoadipate in the cytosol. 3-oxoadipate:NADP+ oxidoreductase (EC 1.3.1.32), no gene assigned.
- H+ + NADH + 5-Methylmaleylacetate → NAD + 2-Methyl-3-oxoadipate in the cytosol. maleylacetate reductase (EC 1.3.1.32), no gene assigned.